Phosphatidylserine biosynthesis in Mystacornis crossleyi

Class: Phospholipid metabolism. Proteins placed by automatic annotation (unreviewed entries).

Member: L-serine-phosphatidylethanolamine phosphatidyltransferase (EC 2.7.8.29). Genes: Ptdss1 (MYSCRO_R00801, A0A7L2S9S1)
  a 1,2-diacyl-sn-glycero-3-phosphoethanolamine + L-serine = a 1,2-diacyl-sn-glycero-3-phospho-L-serine + ethanolamine [RHEA:27606]
  a 1,2-diacyl-sn-glycero-3-phosphocholine + L-serine = a 1,2-diacyl-sn-glycero-3-phospho-L-serine + choline [RHEA:45088]
